One subsystem of Gut microbiome atlas model msp_0348, a genome-scale metabolic model of unclassified Catabacter (metagenomic species pangenome msp_0348): 8 reactions.
The model file names no subsystems; reactions are grouped by the subsystem or pathway that their identifiers have in BiGG, VMH, KEGG or MetaCyc, so a group may be only a fragment of its pathway.

1. acetaldehyde:NAD+ oxidoreductase (CoA-acetylating), EC 1.2.1.10
   NAD + CoA + Acetaldehyde -> NADH + Acetyl-CoA + H+  (cytosol)

2. L-Phenylalanine:2-oxoglutarate aminotransferase, EC 2.6.1.1, 2.6.1.1, 2.6.1.9, 2.6.1.5, 2.6.1.57, 2.6.1.58, 2.6.1.9
   2-Oxoglutarate + L-Phenylalanine <-> L-Glutamate + Phenylpyruvate  (cytosol)

3. Phenylpyruvate:oxygen oxidoreductase (hydroxylating,decarboxylating), EC 1.13.11.27
   O2 + Phenylpyruvate -> CO2 + 2-Hydroxyphenylacetate  (cytosol)

4. Phenylglyoxylate:NAD+ oxidoreductase, EC 1.2.1.58
   NAD + CoA + Benzoylformate -> NADH + CO2 + Benzoyl-CoA  (cytosol)

5. 2-phenylacetamide amidohydrolase, EC 3.5.1.4
   H2O + H+ + 2-Phenylacetamide <-> NH3 + PACT  (cytosol)

6. Phenylacetate:CoA ligase, EC 6.2.1.30
   ATP + CoA + PACT -> PPi + AMP + Phenylacetyl-CoA  (cytosol)

7. 2-hydroxy-6-ketonona-2,4-dienedioic acid hydrolase, EC 3.7.1.-
   H2O + 2-Hydroxy-6-oxonona-2,4-diene-1,9-dioate -> Succinate + H+ + Oxopent-4-enoate  (cytosol)

8. 2-hydroxy-6-ketononotrienedioate hydrolase, EC 3.7.1.-
   H2O + 2-Hydroxy-6-ketononatrienedioate -> H+ + Fumarate + Oxopent-4-enoate  (cytosol)

Subsystem: Phenylalanine metabolism